Starch and sucrose metabolism - Helicobacter suis
KEGG pathway hsh00500
Organism: Helicobacter suis (Prokaryotes > Bacteria > Campylobacterota > Helicobacter)
Derived from the reference map by orthology, which does not show that the pathway is active here.
Class: Metabolism > Carbohydrate metabolism

[Reactions]
D-Glucose 1-phosphate => UDP-glucose. UTP + D-Glucose 1-phosphate <=> Diphosphate + UDP-glucose (R00289, EC 2.7.7.9). Catalysed by UTP--glucose-1-phosphate uridylyltransferase: galU (NHP194022_13630).
D-Glucose 1-phosphate <=> D-Glucose 6-phosphate (R08639, EC 5.4.2.2). Catalysed by phosphomannomutase / phosphoglucomutase: algC (NHP194022_06520).
D-Glucose 6-phosphate <=> D-Fructose 6-phosphate (R00771, EC 5.3.1.9). Catalysed by glucose-6-phosphate isomerase: pgi (NHP194022_01400).
